D-ribose degradation in Deinococcus marmoris

Class: Carbohydrate metabolism. Proteins placed by automatic annotation (unreviewed entries).

Sub-pathway: D-ribose 5-phosphate from beta-D-ribopyranose
Step 2 of 2: ribokinase (EC 2.7.1.15). Genes: rbsK (BOO71_0007024, A0A1U7NYJ9)
  D-ribose + ATP = D-ribose 5-phosphate + ADP + H(+) [RHEA:13697]
